# DNA damage response > DNA damage sensing and signalling > ATR pathway > checkpoint activation factor (MEI1)

Organism: Solanum lycopersicum
Source: MapMan bin assignment (MapMan store resource 539)

Genes assigned to this bin (1):
- LOC101256914 (uncharacterized LOC101256914)

Identifier: 14.1.2.4
Parent bin: DNA damage response > DNA damage sensing and signalling > ATR pathway
